Organism: Moritella marina ATCC 15381. Proteins placed by automatic annotation (unreviewed entries).

Member: cellulose synthase (UDP-forming) (EC 2.4.1.12). Genes: bcsA (FR932_02565, A0A5J6WFL8)
  [(1->4)-beta-D-glucosyl](n) + UDP-alpha-D-glucose = [(1->4)-beta-D-glucosyl](n+1) + UDP + H(+) [RHEA:19929]
Other members. Genes: FR932_02560 (A0A5J6WK64)

Pathway: bacterial cellulose biosynthesis (glycan metabolism) in Moritella marina ATCC 15381.
